One subsystem of EMBL GEMs Thermotoga profunda AZM34c06, a genome-scale metabolic model of Thermotoga profunda AZM34c06: 8 reactions and 10 genes.
The model file names no subsystems; reactions are grouped by the subsystem or pathway that their identifiers have in BiGG, VMH, KEGG or MetaCyc, so a group may be only a fragment of its pathway.

- 2-Dehydro-3-deoxy-D-gluconate 6-phosphate → Glyceraldehyde 3-phosphate + Pyruvate in the cytosol. 2-dehydro-3-deoxy-phosphogluconate aldolase (EC 4.1.2.55), encoded by WP_041081298.1 or WP_041083235.1.
- Alpha-D-Ribose 5-phosphate + D-Xylulose 5-phosphate ⇌ Glyceraldehyde 3-phosphate + Sedoheptulose 7-phosphate in the cytosol. Transketolase (EC 2.2.1.1), encoded by WP_041082161.1 or (WP_041083671.1 and WP_041083672.1).
- D-Erythrose 4-phosphate + D-Xylulose 5-phosphate ⇌ D-Fructose 6-phosphate + Glyceraldehyde 3-phosphate in the cytosol. Transketolase (EC 2.2.1.1), encoded by WP_041082161.1 or (WP_041083671.1 and WP_041083672.1).
- ATP + Sedoheptulose 7-phosphate → ADP + H+ + Sedoheptulose 1,7-bisphosphate in the cytosol. Phosphofructokinase (s7p) (EC 2.7.1.11), encoded by WP_041081139.1.
- Sedoheptulose 1,7-bisphosphate ⇌ Dihydroxyacetone phosphate + D-Erythrose 4-phosphate in the cytosol. Sedoheptulose 1,7-bisphosphate D-glyceraldehyde-3-phosphate-lyase (EC 4.1.2.13), encoded by WP_041083881.1.
- 6-Phospho-D-gluconate + NADP+ → CO2 + NADPH + D-Ribulose 5-phosphate in the cytosol. Phosphogluconate dehydrogenase (EC 1.1.1.44), encoded by WP_041083056.1.
- D-Ribulose 5-phosphate ⇌ D-Xylulose 5-phosphate in the cytosol. Ribulose 5-phosphate 3-epimerase (EC 5.1.3.1), encoded by WP_041083596.1.
- Alpha-D-Ribose 5-phosphate ⇌ D-Ribulose 5-phosphate in the cytosol. Ribose-5-phosphate isomerase (EC 5.3.1.6), encoded by WP_041081559.1.

Subsystem: Pentose phosphate pathway